L-threonine biosynthesis in Neisseria gonorrhoeae NCCP11945

Class: Amino-acid biosynthesis. Proteins placed by automatic annotation (unreviewed entries).

Sub-pathway: L-threonine from L-aspartate
Step 1 of 5: aspartate kinase (EC 2.7.2.4). Genes: NGK_0840 (B4RL30)
  L-aspartate + ATP = 4-phospho-L-aspartate + ADP [RHEA:23776]
Step 2 of 5: aspartate-semialdehyde dehydrogenase (EC 1.2.1.11). Genes: asd (NGK_2243, B4RQN7)
  L-aspartate 4-semialdehyde + phosphate + NADP(+) = 4-phospho-L-aspartate + NADPH + H(+) [RHEA:24284]
Step 4 of 5: homoserine kinase (EC 2.7.1.39). Genes: thrB (NGK_2537, B4RR79)
  L-homoserine + ATP = O-phospho-L-homoserine + ADP + H(+) [RHEA:13985]

Not placed at a step:
Other members. Genes: NGK_1097 (B4RLT7)
